# Protein export - Strix uralensis (Ural owl)
KEGG pathway sura03060
Organism: Strix uralensis (Ural owl) (Eukaryotes > Animals > Birds > Strigiformes)
The steps and any description are KEGG's general ones. This genome's genes are matched to them by orthology.
Only part of this genome's gene assignments is listed here.
Class: Genetic Information Processing > Folding, sorting and degradation

The protein export is the active transport of proteins from the cytoplasm to the exterior of the cell, or to the periplasmic compartment in Gram-negative bacteria. The sec dependent pathway is the general protein export system that transports newly synthesized proteins into or across the cell membrane. The translocation channel is formed from a conserved trimeric membrane protein complex, called the Sec61/SecY complex. The twin-arginine translocation (Tat) pathway is another protein transport system that transports folded proteins in bacteria, archaea, and chloroplasts. Many Tat systems comprise three functionally different membrane proteins, TatA, TatB, and TatC, but TatA and TatE seem to have overlapping functions, with TatA having by far the more important role.

Genes
- GET3 (141938604): arsenite/tail-anchored protein-transporting ATPase [K01551; EC 7.3.2.7, 7.3.-.-]
- SRP14 (141943232): signal recognition particle subunit SRP14 [K03104]
- SRP19 (141938323): signal recognition particle subunit SRP19 [K03105]
- 141943288: signal recognition particle subunit SRP54 [K03106; EC 3.6.5.4]
- SRP68 (141952048): signal recognition particle subunit SRP68 [K03107]
- SRP72 (141942765): signal recognition particle subunit SRP72 [K03108]
- SRP9 (141941321): signal recognition particle subunit SRP9 [K03109]
- SEC61G (141953505): protein transport protein SEC61 subunit gamma and related proteins [K07342]
- SEC61B (141946631): protein transport protein SEC61 subunit beta [K09481]
- HSPA5 (141953151): endoplasmic reticulum chaperone BiP [K09490; EC 5.6.1.10]
- SEC63 (141940761): translocation protein SEC63 [K09540]
- IMMP1L (141950328): mitochondrial inner membrane protease subunit 1 [K09647; EC 3.4.21.-]
- IMMP2L (141944185): mitochondrial inner membrane protease subunit 2 [K09648; EC 3.4.21.-]
- SEC61A2 (141943959): protein transport protein SEC61 subunit alpha [K10956]
- SEC61A1 (141947593): protein transport protein SEC61 subunit alpha [K10956]
- SRPRB (141947168): signal recognition particle receptor subunit beta [K12272]
- SEC62 (141947405): translocation protein SEC62 [K12275]
- SPCS2 (141939904): signal peptidase complex subunit 2 [K12947; EC 3.4.-.-]
- SPCS3 (141942673): signal peptidase complex subunit 3 [K12948; EC 3.4.-.-]
- SRPRA (141954920): signal recognition particle receptor subunit alpha [K13431]
- SGTA (141935305): small glutamine-rich tetratricopeptide repeat-containing protein alpha [K16365]
- GET4 (141950612): Golgi to ER traffic protein 4 [K23387]
- TMEM208 (141948841): SRP-independent targeting protein 2 [K27164]
